# Klebsiella pneumoniae ST307PT02

Carbohydrate-active enzymes of this genome, by CAZy family (locus or protein name [GenBank protein]).
Taxonomy ID: 573
Lineage: cellular organisms; Bacteria; Pseudomonadati; Pseudomonadota; Gammaproteobacteria; Enterobacterales; Enterobacteriaceae; Klebsiella; complex; Klebsiella pneumoniae
Glycoside Hydrolases (GH) in 66 proteins; GlycosylTransferases (GT) in 48 proteins; Polysaccharide Lyases (PL) in 1 proteins; Carbohydrate Esterases (CE) in 5 proteins; Carbohydrate-Binding Modules (CBM) in 14 proteins

GH1 (9): CJ259_13175 [AYD29461.1]; CJ259_04680 [AYD27910.1]; CJ259_05680 [AYD28101.1]; CJ259_17335 [AYD30230.1]; CJ259_11805 [AYD29201.1]; CJ259_08605 [AYD28626.1]; CJ259_05770 [AYD28118.1]; CJ259_06910 [AYD28319.1]; CJ259_04260 [AYD27833.1]
GH2 (1): CJ259_13725 (LacZ) [AYD29564.1]
GH3 (2): CJ259_15970 [AYD29985.1]; CJ259_08645 [AYD28633.1]
GH4 (6): CJ259_23550 [AYD32060.1]; CJ259_00105 [AYD27056.1]; CJ259_15280 [AYD29855.1]; CJ259_24285 [AYD31486.1]; CJ259_13295 [AYD29484.1]; CJ259_00480 [AYD27127.1]
GH5+CBM35 (1): CJ259_05675 [AYD28100.1]
GH8 (2): CJ259_01205 [AYD27256.1]; CJ259_01165 [AYD27249.1]
GH13 (4): CJ259_00900 [AYD27205.1]; CJ259_23540 (TreC) [AYD31348.1]; CJ259_12475 [AYD29330.1]; CJ259_09410 [AYD28769.1]
GH18 (1): CJ259_15455 [AYD29889.1]
GH19 (1): CJ259_07685 [AYD28450.1]
GH23 (5): CJ259_22375 [AYD32049.1]; CJ259_06590 [AYD28259.1]; CJ259_24610 [AYD31547.1]; CJ259_03915 [AYD27767.1]; CJ259_10040 (EmtA) [AYD28882.1]
GH23+CBM50+CBM50 (1): CJ259_21125 [AYD30910.1]
GH24 (1): CJ259_19515 [AYD32020.1]
GH31 (2): CJ259_17305 [AYD30225.1]; CJ259_00470 [AYD27125.1]
GH32 (2): CJ259_04620 [AYD31889.1]; CJ259_19185 [AYD30559.1]
GH36 (1): CJ259_25895 [AYD31771.1]
GH37 (2): CJ259_10050 (TreA) [AYD28884.1]; CJ259_01275 (TreF) [AYD27270.1]
GH42 (2): CJ259_23735 [AYD31386.1]; CJ259_19945 [AYD30695.1]
GH43 (2): CJ259_08970 [AYD28691.1]; CJ259_21700 [AYD31014.1]
GH43+CBM91 (2): CJ259_23155 [AYD31280.1]; CJ259_03820 [AYD27751.1]
GH53 (1): CJ259_19950 [AYD30696.1]
GH77 (1): CJ259_01705 [AYD27353.1]
GH78 (2): CJ259_12550 [AYD29345.1]; CJ259_12200 [AYD29277.1]
GH102 (1): CJ259_05135 [AYD27996.1]
GH103 (1): CJ259_05855 [AYD28135.1]
GH104 (1): CJ259_07440 [AYD31905.1]
GH105 (1): CJ259_09580 [AYD28799.1]
GH186 (2): CJ259_16185 (MdoG) [AYD30026.1]; CJ259_11895 (MdoD) [AYD29219.1]
GHnc (3): CJ259_27265 [AYD32210.1]; CJ259_00910 [AYD27206.1]; CJ259_16015 [AYD31979.1]
GT2 (13): CJ259_24230 (PgaC) [AYD31476.1]; CJ259_01195 (BcsA) [AYD27255.1]; CJ259_08960 [AYD28689.1]; CJ259_00770 [AYD27179.1]; CJ259_01390 [AYD27291.1]; CJ259_08965 [AYD28690.1]; CJ259_09035 [AYD28702.1]; CJ259_00705 [AYD27168.1]; CJ259_09055 [AYD28706.1]; CJ259_16180 [AYD30025.1]; CJ259_09045 [AYD28704.1]; CJ259_20960 [AYD30880.1]; CJ259_00695 [AYD27166.1]
GT4 (7): CJ259_00715 [AYD27170.1]; CJ259_20965 [AYD30881.1]; CJ259_09040 [AYD28703.1]; CJ259_08975 [AYD28692.1]; CJ259_20970 [AYD30882.1]; CJ259_00710 [AYD27169.1]; CJ259_16535 [AYD30087.1]
GT5 (1): CJ259_01650 [AYD27342.1]
GT9 (5): CJ259_00730 (fragment) [AYD31864.1]; CJ259_15565 [AYD29911.1]; CJ259_00720 (RfaQ) [AYD27171.1]; CJ259_00745 [AYD27174.1]; CJ259_00750 [AYD27175.1]
GT19 (1): CJ259_21280 [AYD30933.1]
GT20 (1): CJ259_09565 [AYD28796.1]
GT26 (1): CJ259_25405 [AYD31684.1]
GT28 (1): CJ259_21800 (MurG) [AYD31034.1]
GT30 (1): CJ259_00700 [AYD27167.1]
GT35 (2): CJ259_01700 [AYD27352.1]; CJ259_01655 [AYD27343.1]
GT51 (4): CJ259_06760 [AYD28291.1]; CJ259_01800 [AYD27370.1]; CJ259_02685 [AYD27537.1]; CJ259_21440 (MrcB) [AYD30964.1]
GT56 (1): CJ259_25415 [AYD31686.1]
GT73 (1): CJ259_00740 [AYD27173.1]
GT83 (1): CJ259_01405 [AYD27294.1]
GT111+GT8 (1): CJ259_09025 [AYD28700.1]
GT119 (2): CJ259_21805 [AYD31035.1]; CJ259_18345 [AYD30404.1]
GT120 (1): CJ259_25410 [AYD31685.1]
GT121 (1): CJ259_00735 [AYD31865.1]
GT124 (1): CJ259_08955 [AYD28688.1]
GTnc (1): CJ259_08985 [AYD28693.1]
PL22 (1): CJ259_04595 [AYD27895.1]
CE4 (1): CJ259_12770 [AYD29387.1]
CE4+GH153 (1): CJ259_24225 (PgaB) [AYD32065.1]
CE8 (1): CJ259_17655 [AYD30291.1]
CE9 (1): CJ259_18175 [AYD30379.1]
CE11 (1): CJ259_21770 [AYD31028.1]
CBM34+GH13 (1): CJ259_20395 [AYD30782.1]
CBM41+CBM48+GH13 (1): CJ259_21460 [AYD30967.1]
CBM48+GH13 (2): CJ259_01640 (GlgX) [AYD27340.1]; CJ259_01635 (GlgB) [AYD27339.1]
CBM50 (4): CJ259_04335 [AYD27847.1]; CJ259_05450 (NlpD) [AYD28057.1]; CJ259_13085 [AYD29446.1]; CJ259_09670 [AYD28817.1]
CBM50+GH23 (1): CJ259_10240 [AYD28920.1]